Aminoacyl-tRNA biosynthesis - Citrobacter rodentium
KEGG pathway cro00970
Organism: Citrobacter rodentium (Prokaryotes > Bacteria > Enterobacteria > Citrobacter)
The steps and any description are KEGG's general ones. This genome's genes are matched to them by orthology.
Class: Genetic Information Processing > Translation

Reactions:
- L-Tyrosine => L-Tyrosyl-tRNA(Tyr). ATP + L-Tyrosine + tRNA(Tyr) <=> AMP + Diphosphate + L-Tyrosyl-tRNA(Tyr) (R02918, EC 6.1.1.1). Catalysed by tyrosyl-tRNA synthetase: tyrS (ROD_14301).
- L-Alanine => L-Alanyl-tRNA. ATP + L-Alanine + tRNA(Ala) <=> AMP + Diphosphate + L-Alanyl-tRNA (R03038, EC 6.1.1.7). Catalysed by alanyl-tRNA synthetase: alaS (ROD_31171).
- L-Arginine => L-Arginyl-tRNA(Arg). ATP + L-Arginine + tRNA(Arg) <=> AMP + Diphosphate + L-Arginyl-tRNA(Arg) (R03646, EC 6.1.1.19). Catalysed by arginyl-tRNA synthetase: argS (ROD_19201).
- L-Asparagine => L-Asparaginyl-tRNA(Asn). ATP + L-Asparagine + tRNA(Asn) <=> AMP + Diphosphate + L-Asparaginyl-tRNA(Asn) (R03648, EC 6.1.1.22). Catalysed by asparaginyl-tRNA synthetase: asnS (ROD_09991).
- L-Cysteine => L-Cysteinyl-tRNA(Cys). ATP + L-Cysteine + tRNA(Cys) <=> AMP + Diphosphate + L-Cysteinyl-tRNA(Cys) (R03650, EC 6.1.1.16). Catalysed by cysteinyl-tRNA synthetase: cysS (ROD_05581).
- L-Glutamine => Glutaminyl-tRNA. ATP + L-Glutamine + tRNA(Gln) <=> AMP + Diphosphate + Glutaminyl-tRNA (R03652, EC 6.1.1.18). Catalysed by glutaminyl-tRNA synthetase: glnS (ROD_06851).
- Glycine => Glycyl-tRNA(Gly). ATP + Glycine + tRNA(Gly) <=> AMP + Diphosphate + Glycyl-tRNA(Gly) (R03654, EC 6.1.1.14). Catalysed by glycyl-tRNA synthetase alpha chain: glyQ (ROD_42461); glycyl-tRNA synthetase beta chain: glyS (ROD_42471).
- L-Histidine => L-Histidyl-tRNA(His). ATP + L-Histidine + tRNA(His) <=> AMP + Diphosphate + L-Histidyl-tRNA(His) (R03655, EC 6.1.1.21). Catalysed by histidyl-tRNA synthetase: hisS (ROD_24571).
- L-Isoleucine => L-Isoleucyl-tRNA(Ile). ATP + L-Isoleucine + tRNA(Ile) <=> AMP + Diphosphate + L-Isoleucyl-tRNA(Ile) (R03656, EC 6.1.1.5). Catalysed by isoleucyl-tRNA synthetase: ileS (ROD_00231).
- L-Leucine => L-Leucyl-tRNA. ATP + L-Leucine + tRNA(Leu) <=> AMP + Diphosphate + L-Leucyl-tRNA (R03657, EC 6.1.1.4). Catalysed by leucyl-tRNA synthetase: leuS (ROD_06621).
- L-Lysine => L-Lysyl-tRNA. ATP + L-Lysine + tRNA(Lys) <=> AMP + Diphosphate + L-Lysyl-tRNA (R03658, EC 6.1.1.6). Catalysed by lysyl-tRNA synthetase, class II: lysS (ROD_49431).
- L-Methionine => L-Methionyl-tRNA. ATP + L-Methionine + tRNA(Met) <=> AMP + Diphosphate + L-Methionyl-tRNA (R03659, EC 6.1.1.10). Catalysed by methionyl-tRNA synthetase: metG (ROD_22361).
- L-Methionyl-tRNA + 10-Formyltetrahydrofolate <=> Tetrahydrofolate + N-Formylmethionyl-tRNA (R03940, EC 2.1.2.9). Catalysed by methionyl-tRNA formyltransferase: fmt (ROD_45341).
- L-Phenylalanine => L-Phenylalanyl-tRNA(Phe). ATP + L-Phenylalanine + tRNA(Phe) <=> AMP + Diphosphate + L-Phenylalanyl-tRNA(Phe) (R03660, EC 6.1.1.20). Catalysed by phenylalanyl-tRNA synthetase alpha chain: pheS (ROD_13411); phenylalanyl-tRNA synthetase beta chain: pheT (ROD_13421).
- L-Proline => L-Prolyl-tRNA(Pro). ATP + L-Proline + tRNA(Pro) <=> AMP + Diphosphate + L-Prolyl-tRNA(Pro) (R03661, EC 6.1.1.15). Catalysed by prolyl-tRNA synthetase: proS (ROD_02041).
- L-Serine => L-Seryl-tRNA(Ser). ATP + L-Serine + tRNA(Ser) <=> AMP + Diphosphate + L-Seryl-tRNA(Ser) (R03662, EC 6.1.1.11). Catalysed by seryl-tRNA synthetase: serS (ROD_09571).
- L-Threonine => L-Threonyl-tRNA(Thr). ATP + L-Threonine + tRNA(Thr) <=> AMP + Diphosphate + L-Threonyl-tRNA(Thr) (R03663, EC 6.1.1.3). Catalysed by threonyl-tRNA synthetase: thrS (ROD_13371).
- L-Tryptophan => L-Tryptophanyl-tRNA(Trp). ATP + L-Tryptophan + tRNA(Trp) <=> AMP + Diphosphate + L-Tryptophanyl-tRNA(Trp) (R03664, EC 6.1.1.2). Catalysed by tryptophanyl-tRNA synthetase: trpS (ROD_44391).
- L-Valine => L-Valyl-tRNA(Val). ATP + L-Valine + tRNA(Val) <=> AMP + Diphosphate + L-Valyl-tRNA(Val) (R03665, EC 6.1.1.9). Catalysed by valyl-tRNA synthetase: valS (ROD_33241).
- L-Aspartate => L-Aspartyl-tRNA(Asp). tRNA(Asp) + L-Aspartate + ATP <=> L-Aspartyl-tRNA(Asp) + Diphosphate + AMP (R05577, EC 6.1.1.12). Catalysed by aspartyl-tRNA synthetase: aspS (ROD_19071).
- L-Glutamate => L-Glutamyl-tRNA(Glu). tRNA(Glu) + L-Glutamate + ATP <=> L-Glutamyl-tRNA(Glu) + Diphosphate + AMP (R05578, EC 6.1.1.17). Catalysed by glutamyl-tRNA synthetase: gltX (ROD_28181).
- L-Serine => L-Seryl-tRNA(Sec). ATP + L-Serine + tRNA(Sec) <=> AMP + Diphosphate + L-Seryl-tRNA(Sec) (R08218, EC 6.1.1.11). Catalysed by seryl-tRNA synthetase: serS.
- L-Seryl-tRNA(Sec) => L-Selenocysteinyl-tRNA(Sec). L-Seryl-tRNA(Sec) + Selenophosphoric acid <=> L-Selenocysteinyl-tRNA(Sec) + Orthophosphate (R08219, EC 2.9.1.1). Catalysed by L-seryl-tRNA(Ser) seleniumtransferase: ROD_33051, selA (ROD_42261).

Other genes on the map:
- ROD_t36: tRNA-Ala [K14218]
- ROD_t37: tRNA-Ala [K14218]
- ROD_t38: tRNA-Ala [K14218]
- ROD_t39: tRNA-Ala [K14218]
- ROD_t40: tRNA-Ala [K14218]
- ROD_t63: tRNA-Ala [K14218]
- ROD_t65: tRNA-Ala [K14218]
- ROD_t77: tRNA-Ala [K14218]
- ROD_t06: tRNA-Arg [K14219]
- ROD_t35: tRNA-Arg [K14219]
- ROD_t48: tRNA-Arg [K14219]
- ROD_t49: tRNA-Arg [K14219]
- ROD_t50: tRNA-Arg [K14219]
- ROD_t51: tRNA-Arg [K14219]
- ROD_t52: tRNA-Arg [K14219]
- ROD_t70: tRNA-Arg [K14219]
- ROD_t29: tRNA-Asn [K14220]
- ROD_t30: tRNA-Asn [K14220]
- ROD_t31: tRNA-Asn [K14220]
- ROD_t32: tRNA-Asn [K14220]
- ROD_t02: tRNA-Asp [K14221]
- ROD_t03: tRNA-Asp [K14221]
- ROD_t72: tRNA-Asp [K14221]
- ROD_t26: tRNA-Cys [K14222]
- ROD_t07: tRNA-Gln [K14223]
- ROD_t08: tRNA-Gln [K14223]
- ROD_t10: tRNA-Gln [K14223]
- ROD_t11: tRNA-Gln [K14223]
- ROD_t01: tRNA-Glu [K14224]
- ROD_t34: tRNA-Glu [K14224]
- ROD_t58: tRNA-Glu [K14224]
- ROD_t73: tRNA-Glu [K14224]
- ROD_t27: tRNA-Gly [K14225]
- ROD_t54: tRNA-Gly [K14225]
- ROD_t55: tRNA-Gly [K14225]
- ROD_t60: tRNA-Gly [K14225]
- ROD_t85: tRNA-Gly [K14225]
- ROD_t69: tRNA-His [K14226]
- ROD_t64: tRNA-Ile [K14227]
- ROD_t66: tRNA-Ile [K14227]
- ROD_t76: tRNA-Ile [K14227]
- ROD_t12: tRNA-Leu [K14228]
- ROD_t25: tRNA-Leu [K14228]
- ROD_t56: tRNA-Leu [K14228]
- ROD_t68: tRNA-Leu [K14228]
- ROD_t79: tRNA-Leu [K14228]
- ROD_t82: tRNA-Leu [K14228]
- ROD_t83: tRNA-Leu [K14228]
- ROD_t84: tRNA-Leu [K14228]
- ROD_t14: tRNA-Lys [K14229]
- ROD_t15: tRNA-Lys [K14229]
- ROD_t16: tRNA-Lys [K14229]
- ROD_t43: tRNA-Lys [K14229]
- ROD_t09: tRNA-Met [K14230]
- ROD_t13: tRNA-Met [K14230]
- ROD_t44: tRNA-Met [K14230]
- ROD_t45: tRNA-Met [K14230]
- ROD_t46: tRNA-Met [K14230]
- ROD_t57: tRNA-Met [K14230]
- ROD_t80: tRNA-Met [K14230]
- ROD_t53: tRNA-Phe [K14231]
- ROD_t86: tRNA-Phe [K14231]
- ROD_t33: tRNA-Pro [K14232]
- ROD_t67: tRNA-Pro [K14232]
- ROD_t75: tRNA-Pro [K14232]
- ROD_t17: tRNA-Ser [K14233]
- ROD_t18: tRNA-Ser [K14233]
- ROD_t19: tRNA-Ser [K14233]
- ROD_t28: tRNA-Ser [K14233]
- ROD_t47: tRNA-Ser [K14233]
- ROD_t04: tRNA-Thr [K14234]
- ROD_t59: tRNA-Thr [K14234]
- ROD_t62: tRNA-Thr [K14234]
- ROD_t78: tRNA-Thr [K14234]
- ROD_t71: tRNA-Trp [K14235]
- ROD_t23: tRNA-Tyr [K14236]
- ROD_t24: tRNA-Tyr [K14236]
- ROD_t61: tRNA-Tyr [K14236]
- ROD_t21: tRNA-Val [K14237]
- ROD_t22: tRNA-Val [K14237]
- ROD_t41: tRNA-Val [K14237]
- ROD_t42: tRNA-Val [K14237]
- ROD_t74: tRNA-Sec [K14238]
